Organism: Oryza sativa Kitaake
Source: MapMan bin assignment (PLAZA 5.0)

Geranylgeranyl reductase (2):
OsKitaake01g117800, OsKitaake02g331300

MapMan bin: Coenzyme metabolism > chlorophyll metabolism > chlorophyll biosynthesis > de novo phytyl-diphosphate biosynthesis
Identifier: 7.13.1.8
Parent bin: Coenzyme metabolism > chlorophyll metabolism > chlorophyll biosynthesis
Child terms with annotated genes: Coenzyme metabolism > chlorophyll metabolism > chlorophyll biosynthesis > de novo phytyl-diphosphate biosynthesis > geranylgeranyl reductase (CHLP) (2)
